Propanoyl-CoA degradation in Allofranklinella schreckenbergeri

Class: Metabolic intermediate metabolism. Proteins placed by automatic annotation (unreviewed entries).

Sub-pathway: succinyl-CoA from propanoyl-CoA
Step 1 of 3: propionyl-CoA carboxylase (EC 6.4.1.3). Genes: accC (EBQ25_08010, A0A3M6Q887)
  propanoyl-CoA + hydrogencarbonate + ATP = (S)-methylmalonyl-CoA + ADP + phosphate + H(+) [RHEA:23720]
